Ribosome - Aerosticca soli
KEGG pathway rbd03010
Organism: Aerosticca soli (Prokaryotes > Bacteria > other Gammaproteobacteria > Aerosticca)
Projected from a reference pathway through KEGG orthologs, so not all of it need apply to this organism.
Only part of this genome's gene assignments is listed here.
Class: Genetic Information Processing > Translation

Genes
- ALSL_0085: 5S ribosomal RNA [K01985]
- ALSL_2046: large subunit ribosomal protein L1 [K02863]
- ALSL_2045: large subunit ribosomal protein L10 [K02864]
- ALSL_2047: large subunit ribosomal protein L11 [K02867]
- ALSL_2284: large subunit ribosomal protein L13 [K02871]
- ALSL_2024: large subunit ribosomal protein L14 [K02874]
- ALSL_2015: large subunit ribosomal protein L15 [K02876]
- ALSL_2027: large subunit ribosomal protein L16 [K02878]
- ALSL_2009: large subunit ribosomal protein L17 [K02879]
- ALSL_2018: large subunit ribosomal protein L18 [K02881]
- ALSL_1802: large subunit ribosomal protein L19 [K02884]
- ALSL_2031: large subunit ribosomal protein L2 [K02886]
- ALSL_1693: large subunit ribosomal protein L20 [K02887]
- ALSL_1305: large subunit ribosomal protein L21 [K02888]
- ALSL_2029: large subunit ribosomal protein L22 [K02890]
- ALSL_2032: large subunit ribosomal protein L23 [K02892]
- ALSL_2023: large subunit ribosomal protein L24 [K02895]
- ALSL_0936: large subunit ribosomal protein L25 [K02897]
- ALSL_1306: large subunit ribosomal protein L27 [K02899]
- ALSL_0097: large subunit ribosomal protein L28 [K02902]
- ALSL_2026: large subunit ribosomal protein L29 [K02904]
- ALSL_2034: large subunit ribosomal protein L3 [K02906]
- ALSL_2016: large subunit ribosomal protein L30 [K02907]
- ALSL_0658: large subunit ribosomal protein L31 [K02909]
- ALSL_0964: large subunit ribosomal protein L32 [K02911]
- ALSL_0096: large subunit ribosomal protein L33 [K02913]
- ALSL_2705: large subunit ribosomal protein L34 [K02914]
- ALSL_1694: large subunit ribosomal protein L35 [K02916]
- ALSL_1288: large subunit ribosomal protein L36 [K02919]
- ALSL_2033: large subunit ribosomal protein L4 [K02926]
- ALSL_2022: large subunit ribosomal protein L5 [K02931]
- ALSL_2019: large subunit ribosomal protein L6 [K02933]
- ALSL_2044: large subunit ribosomal protein L7/L12 [K02935]
- ALSL_1377: large subunit ribosomal protein L9 [K02939]
- ALSL_0977: small subunit ribosomal protein S1 [K02945]
- ALSL_2035: small subunit ribosomal protein S10 [K02946]
- ALSL_2012: small subunit ribosomal protein S11 [K02948]
- ALSL_2041: small subunit ribosomal protein S12 [K02950]
- ALSL_2013: small subunit ribosomal protein S13 [K02952]
- ALSL_2021: small subunit ribosomal protein S14 [K02954]
- ALSL_0614: small subunit ribosomal protein S15 [K02956]
- ALSL_1805: small subunit ribosomal protein S16 [K02959]
- ALSL_2025: small subunit ribosomal protein S17 [K02961]
- ALSL_1378: small subunit ribosomal protein S18 [K02963]
- ALSL_2030: small subunit ribosomal protein S19 [K02965]
- ALSL_1074: small subunit ribosomal protein S2 [K02967]
- ALSL_1770: small subunit ribosomal protein S20 [K02968]
- ALSL_0404: small subunit ribosomal protein S21 [K02970]
- ALSL_2028: small subunit ribosomal protein S3 [K02982]
- ALSL_2011: small subunit ribosomal protein S4 [K02986]
- ALSL_2017: small subunit ribosomal protein S5 [K02988]
- ALSL_1379: small subunit ribosomal protein S6 [K02990]
- ALSL_2040: small subunit ribosomal protein S7 [K02992]
- ALSL_2020: small subunit ribosomal protein S8 [K02994]
- ALSL_2283: small subunit ribosomal protein S9 [K02996]
- ALSL_0999: 30S ribosomal protein S31/Thx [K19033]
